A KEGG organism pathway
Organism: Moritella yayanosii (Prokaryotes > Bacteria > other Gammaproteobacteria > Moritella)
Derived from the reference map by orthology, which does not show that the pathway is active here.

Reaction sequence 1:
1) D-Ribulose 5-phosphate <=> D-Arabinose 5-phosphate. D-Arabinose 5-phosphate <=> D-Ribulose 5-phosphate (R01530, EC 5.3.1.13). Catalysed by arabinose-5-phosphate isomerase: kdsD (MORIYA_3250).
2) D-Arabinose 5-phosphate => 3-Deoxy-D-manno-octulosonate 8-phosphate. 3-Deoxy-D-manno-octulosonate 8-phosphate + Orthophosphate <=> Phosphoenolpyruvate + D-Arabinose 5-phosphate + H2O (R03254, EC 2.5.1.55). Catalysed by 2-dehydro-3-deoxyphosphooctonate aldolase (KDO 8-P synthase): kdsA (MORIYA_3568).
3) 3-Deoxy-D-manno-octulosonate 8-phosphate => 3-Deoxy-D-manno-octulosonate. 3-Deoxy-D-manno-octulosonate 8-phosphate + H2O <=> 3-Deoxy-D-manno-octulosonate + Orthophosphate (R03350, EC 3.1.3.45). Catalysed by 3-deoxy-D-manno-octulosonate 8-phosphate phosphatase (KDO 8-P phosphatase): kdsC (MORIYA_3249).
4) 3-Deoxy-D-manno-octulosonate => CMP-3-deoxy-D-manno-octulosonate. CTP + 3-Deoxy-D-manno-octulosonate <=> Diphosphate + CMP-3-deoxy-D-manno-octulosonate (R03351, EC 2.7.7.38). Catalysed by 3-deoxy-manno-octulosonate cytidylyltransferase (CMP-KDO synthetase): kdsB (MORIYA_1043).

Reaction sequence 2:
1) D-Glucose 1-phosphate => dTDP-glucose. dTTP + D-Glucose 1-phosphate <=> Diphosphate + dTDP-glucose (R02328, EC 2.7.7.24). Catalysed by glucose-1-phosphate thymidylyltransferase: rmlA (MORIYA_1212), rmlA (MORIYA_3683).
2) dTDP-glucose => dTDP-4-oxo-6-deoxy-D-glucose. dTDP-glucose <=> dTDP-4-oxo-6-deoxy-D-glucose + H2O (R06513, EC 4.2.1.46). Catalysed by dTDP-glucose 4,6-dehydratase: rmlB (MORIYA_1213), rmlB (MORIYA_3682).
3) dTDP-4-oxo-6-deoxy-D-glucose <=> dTDP-4-dehydro-beta-L-rhamnose (R06514, EC 5.1.3.13). Catalysed by dTDP-4-dehydrorhamnose 3,5-epimerase: rmlC (MORIYA_1211), rmlC (MORIYA_3685).
4) dTDP-4-dehydro-beta-L-rhamnose => dTDP-L-rhamnose. dTDP-L-rhamnose + NADP+ <=> dTDP-4-dehydro-beta-L-rhamnose + NADPH + H+ (R02777, EC 1.1.1.133). Catalysed by dTDP-4-dehydrorhamnose reductase: rmlD (MORIYA_1210), rmlD (MORIYA_3684).

Reaction sequence 3 (genes listed for only part of it):
1) Sedoheptulose 7-phosphate <=> D-glycero-beta-D-manno-Heptose 7-phosphate (R05645, EC 5.3.1.28). Catalysed by D-sedoheptulose 7-phosphate isomerase: lpcA (MORIYA_2232).
2) D-glycero-beta-D-manno-Heptose 7-phosphate => D-glycero-beta-D-manno-Heptose 1,7-bisphosphate. ATP + D-glycero-beta-D-manno-Heptose 7-phosphate <=> ADP + D-glycero-beta-D-manno-Heptose 1,7-bisphosphate (R05646, EC 2.7.1.167). Catalysed by D-beta-D-heptose 7-phosphate kinase / D-beta-D-heptose 1-phosphate adenosyltransferase: rfaE (MORIYA_3168).
3) D-glycero-beta-D-manno-Heptose 1,7-bisphosphate => D-glycero-beta-D-manno-Heptose 1-phosphate. D-glycero-beta-D-manno-Heptose 1,7-bisphosphate + H2O <=> D-glycero-beta-D-manno-Heptose 1-phosphate + Orthophosphate (R05647, EC 3.1.3.82). Catalysed by D-glycero-D-manno-heptose 1,7-bisphosphate phosphatase: gmhB (MORIYA_2343).
4) D-glycero-beta-D-manno-Heptose 1-phosphate => ADP-D-glycero-beta-D-manno-heptose. ATP + D-glycero-beta-D-manno-Heptose 1-phosphate <=> Diphosphate + ADP-D-glycero-beta-D-manno-heptose (R05644, EC 2.7.7.70). Catalysed by D-beta-D-heptose 7-phosphate kinase / D-beta-D-heptose 1-phosphate adenosyltransferase: rfaE.
5) ADP-D-glycero-beta-D-manno-heptose => ADP-L-glycero-beta-D-manno-heptose. Reaction R05176. No gene is listed for this step.

Reaction sequence 4 (genes listed for only part of it):
1) Sedoheptulose 7-phosphate <=> D-glycero-alpha-D-manno-Heptose 7-phosphate (R09769, EC 5.3.1.28). Catalysed by D-sedoheptulose 7-phosphate isomerase: lpcA.
2) D-glycero-alpha-D-manno-Heptose 7-phosphate => D-glycero-alpha-D-manno-Heptose 1,7-bisphosphate. Reaction R09770. No gene is listed for this step.
3) D-glycero-alpha-D-manno-Heptose 1,7-bisphosphate => D-glycero-alpha-D-manno-Heptose 1-phosphate. D-glycero-alpha-D-manno-Heptose 1,7-bisphosphate + H2O <=> D-glycero-alpha-D-manno-Heptose 1-phosphate + Orthophosphate (R09771, EC 3.1.3.83). Catalysed by D-glycero-D-manno-heptose 1,7-bisphosphate phosphatase: gmhB.
4) D-glycero-alpha-D-manno-Heptose 1-phosphate => GDP-D-glycero-alpha-D-manno-heptose. Reaction R09772. No gene is listed for this step.

Reaction sequence 5 (genes listed for only part of it):
1) UDP-N-acetyl-alpha-D-glucosamine => UDP-N-acetyl-2-amino-2-deoxy-D-glucuronate. UDP-N-acetyl-alpha-D-glucosamine + 2 NAD+ + H2O <=> UDP-N-acetyl-2-amino-2-deoxy-D-glucuronate + 2 NADH + 2 H+ (R00421, EC 1.1.1.136). Catalysed by UDP-N-acetyl-D-glucosamine/UDP-N-acetyl-D-galactosamine dehydrogenase: vipA (MORIYA_1661).
2) UDP-N-acetyl-2-amino-2-deoxy-D-glucuronate <=> UDP-N-acetyl-D-galactosaminuronic acid. Reaction R08706. No gene is listed for this step.
3) From the substrate of step 1: UDP-N-acetyl-alpha-D-glucosamine => UDP-N-acetyl-D-galactosamine. Reaction R00418. No gene is listed for this step.
4) UDP-N-acetyl-D-galactosamine => UDP-N-acetyl-D-galactosaminuronic acid. UDP-N-acetyl-D-galactosamine + 2 NAD+ + H2O <=> UDP-N-acetyl-D-galactosaminuronic acid + 2 NADH + 2 H+ (R06894, EC 1.1.1.-). Catalysed by UDP-N-acetyl-D-glucosamine/UDP-N-acetyl-D-galactosamine dehydrogenase: vipA.

Further reactions:
  UDP-N-acetyl-alpha-D-glucosamine => UDP-2-acetamido-2,6-dideoxy-beta-L-arabino-hexos-4-ulose. UDP-N-acetyl-alpha-D-glucosamine <=> UDP-2-acetamido-2,6-dideoxy-beta-L-arabino-hexos-4-ulose + H2O (R09697, EC 4.2.1.115). Catalysed by UDP-N-acetylglucosamine 4,6-dehydratase: pseB (MORIYA_3701).
  UDP-glucose => UDP-glucuronate. UDP-glucose + H2O + 2 NAD+ <=> UDP-glucuronate + 2 NADH + 2 H+ (R00286, EC 1.1.1.22). Catalysed by UDPglucose 6-dehydrogenase: ugd (MORIYA_3314), ugd (MORIYA_3707).
  Pseudaminic acid => CMP-pseudaminic acid. Pseudaminic acid + CTP <=> CMP-pseudaminic acid + Diphosphate (R09843, EC 2.7.7.81). Catalysed by pseudaminic acid cytidylyltransferase: pseF (MORIYA_3703).
  UDP-N-acetyl-alpha-D-glucosamine <=> UDP-N-acetyl-D-mannosamine (R00420, EC 5.1.3.14). Catalysed by UDP-N-acetylglucosamine 2-epimerase (non-hydrolysing): rffE (MORIYA_3669), rffE (MORIYA_4243).
  D-Glucose 1-phosphate <=> UDP-glucose. UTP + D-Glucose 1-phosphate <=> Diphosphate + UDP-glucose (R00289, EC 2.7.7.9). Catalysed by UTP--glucose-1-phosphate uridylyltransferase: galU (MORIYA_3313), galU (MORIYA_3709).
  N-Acetyl-alpha-D-glucosamine 1-phosphate => UDP-N-acetyl-alpha-D-glucosamine. UTP + N-Acetyl-alpha-D-glucosamine 1-phosphate <=> Diphosphate + UDP-N-acetyl-alpha-D-glucosamine (R00416, EC 2.7.7.23). Catalysed by bifunctional UDP-N-acetylglucosamine pyrophosphorylase / glucosamine-1-phosphate N-acetyltransferase: glmU (MORIYA_3008).

Compounds on the reference map, across all species:
UDP-glucose; UDP-N-acetyl-alpha-D-glucosamine; GDP-mannose; D-Glucose 1-phosphate; CMP-N-acetylneuraminate; UDP-glucuronate; D-Ribulose 5-phosphate; UDP-N-acetyl-D-galactosamine; N-Acetylneuraminate; D-Mannose 6-phosphate; GDP-L-fucose; CDP-glucose; D-Mannose 1-phosphate; N-Acetyl-D-mannosamine; dTDP-4-dehydro-beta-L-rhamnose; dTDP-glucose; Ferricytochrome b5; Ferrocytochrome b5; D-Arabinose 5-phosphate; UDP-N-acetyl-D-mannosamine; 3-Deoxy-D-manno-octulosonate; CDP-4-dehydro-6-deoxy-D-glucose; GDP-4-dehydro-6-deoxy-D-mannose; CDP-abequose; UDP-L-rhamnose; UDP-L-iduronate; GDP-6-deoxy-D-talose; GDP-6-deoxy-D-mannose; dTDP-6-deoxy-beta-L-talose; dTDP-L-rhamnose; N-Glycoloyl-neuraminate; CDP-3,6-dideoxy-D-glucose; CDP-3,6-dideoxy-D-mannose; CMP-N-glycoloylneuraminate; UDP-4-dehydro-6-deoxy-D-glucose; CMP-3-deoxy-D-manno-octulosonate; N-Acetyl-D-mannosamine 6-phosphate; dTDP-4-amino-4,6-dideoxy-D-glucose; CDP-4-dehydro-3,6-dideoxy-D-glucose; dTDP-4-amino-4,6-dideoxy-D-galactose; 3-Deoxy-D-manno-octulosonate 8-phosphate; N-Acetyl-alpha-D-glucosamine 1-phosphate; UDP-N-acetyl-2-amino-2-deoxy-D-glucuronate; UDP-2-acetamido-4-dehydro-2,6-dideoxyglucose; UDP-2-acetamido-4-amino-2,4,6-trideoxy-alpha-D-glucose; Sedoheptulose 7-phosphate; dTDP-4-acetamido-4,6-dideoxy-D-glucose; UDP-N-acetyl-D-mannosaminouronate; N-Acetylneuraminate 9-phosphate; ADP-D-glycero-beta-D-manno-heptose; ADP-L-glycero-beta-D-manno-heptose; dTDP-D-fucose; D-glycero-beta-D-manno-Heptose 7-phosphate; D-glycero-beta-D-manno-Heptose 1-phosphate; D-glycero-beta-D-manno-Heptose 1,7-bisphosphate; dTDP-4-oxo-6-deoxy-D-glucose; dTDP-3-oxo-6-deoxy-D-glucose; dTDP-3-amino-3,6-dideoxy-D-glucose; UDP-N-acetyl-D-galactosaminuronic acid; UDP-L-Ara4N; UDP-L-Ara4FN; UDP-L-Ara4O; Undecaprenyl phosphate alpha-L-Ara4FN; Undecaprenyl phosphate alpha-L-Ara4N; CDP-4-dehydro-3,6-dideoxy-D-glucose epimer; CDP-ascarylose; UDP-4-keto-rhamnose; UDP-2,3-diacetamido-2,3-dideoxy-alpha-D-glucuronate; UDP-2,3-diacetamido-2,3-dideoxy-alpha-D-mannuronate; UDP-2-acetamido-2,6-dideoxy-beta-L-arabino-hexos-4-ulose; D-glycero-alpha-D-manno-Heptose 7-phosphate; D-glycero-alpha-D-manno-Heptose 1,7-bisphosphate; D-glycero-alpha-D-manno-Heptose 1-phosphate; GDP-D-glycero-alpha-D-manno-heptose; dTDP-3-amino-3,6-dideoxy-alpha-D-galactopyranose; dTDP-3-dehydro-6-deoxy-alpha-D-galactopyranose; UDP-4-amino-4,6-dideoxy-N-acetyl-beta-L-altrosamine; UDP-2,4-bis(acetamido)-2,4,6-trideoxy-beta-L-altropyranose; 2,4-Bis(acetamido)-2,4,6-trideoxy-beta-L-altropyranose; Pseudaminic acid; CMP-pseudaminic acid; dTDP-3-acetamido-3,6-dideoxy-alpha-D-galactopyranose; UDP-N,N'-diacetylbacillosamine; UDP-2-acetamido-3-amino-2,3-dideoxy-alpha-D-glucuronate; UDP-2-acetamido-2-deoxy-alpha-D-ribo-hex-3-uluronate; dTDP-4-acetamido-4,6-dideoxy-alpha-D-galactose; N,N'-Diacetyllegionaminate; CMP-N,N'-diacetyllegionaminate; 2,4-Diacetamido-2,4,6-trideoxy-D-mannopyranose; GDP-4-dehydro-3,6-dideoxy-alpha-D-mannose; GDP-beta-L-colitose; GDP-4-amino-4,6-dideoxy-alpha-D-mannose; GDP-4-acetamido-4,6-dideoxy-alpha-D-mannose; dTDP-alpha-D-fucofuranose; UDP-2-acetamido-2,6-dideoxy-beta-L-talose; UDP-2-acetamido-2,6-dideoxy-beta-L-lyxo-4-hexulose; UDP-N-acetyl-beta-L-fucosamine; 3-Deoxy-D-glycero-D-galacto-non-2-ulopyranosonate; 3-Deoxy-D-glycero-D-galacto-non-2-ulopyranosonate 9-phosphate; CMP-3-deoxy-D-glycero-D-galacto-non-2-ulopyranosonate; UDP-2-acetamido-2-deoxy-alpha-D-galacturonamide; UDP-2,3-dideoxy-2-acetamido-3-acetamidino-alpha-D-mannuronic acid; UDP-2-acetamido-4-(D-alanylamino)-2,4,6-trideoxy-alpha-D-glucopyranose; UDP-2-acetamido-4-(D-alanylamino)-2,4,6-trideoxy-alpha-D-mannopyranose; 2-Acetamido-4-(D-alanylamino)-2,4,6-trideoxy-D-mannopyranose; 5-N-Acetyl-7-N-(D-alanyl)-legionaminic acid; CMP-5-N-acetyl-7-N-(D-alanyl)-legionaminic acid; UDP-2,4-diacetamido-2,4,6-trideoxy-beta-L-idose; UDP-2,4-diacetamido-2,4,6-trideoxy-beta-L-gulose; 2,4-Diacetamido-2,4,6-trideoxy-beta-L-gulose; 5,7-Diacetamido-3,5,7,9-tetradeoxy-L-glycero-D-galacto-non-2-ulosonic acid; CMP-5,7-diacetamido-3,5,7,9-tetradeoxy-L-glycero-D-galacto-non-2-ulosonic acid; dTDP-3-acetamido-3,6-dideoxy-alpha-D-glucose; UDP-2-acetamido-2,6-dideoxy-alpha-D-galactose; UDP-2-acetamido-2,6-dideoxy-alpha-D-glucose; UDP-2,6-dideoxy-2-acetamidino-beta-L-galactose; UDP-4-amino-4,6-dideoxy-N-acetyl-beta-L-idosamine; GDP-N-formyl-alpha-D-perosamine; UDP-2-acetamido-4-amino-2,4,6-trideoxy-D-galactose; UDP-2-acetamido-2-deoxy-L-altruronic acid; UDP-N-acetyl-alpha-D-xylosamine; UDP-yelosamine

This pathway is O-Antigen nucleotide sugar biosynthesis - Moritella yayanosii.
KEGG pathway mya00541
Class: Metabolism > Glycan biosynthesis and metabolism

Modules complete in this genome:
  CMP-KDO biosynthesis, ribulose-5P => CMP-KDO (M00063)
  dTDP-L-Rha biosynthesis, Glc-1P => dTDP-L-Rha (M00793)

Related pathways:
  Pentose phosphate pathway; Fructose and mannose metabolism; Amino sugar and nucleotide sugar metabolism; Lipopolysaccharide biosynthesis
